Histidine biosynthesis in Candidatus Uabimicrobium amorphum SRT547

Genome GCF_009002475.1 (Planctomycetota); 3 of 11 orthologous groups present.

- PrsA, Phosphoribosylpyrophosphate synthetase (COG0462; EC 2.7.6.1): UABAM_RS00865 (WP_151966100.1, 318 aa)
  D-ribose 5-phosphate + ATP = 5-phospho-alpha-D-ribose 1-diphosphate + AMP + H(+)
- HisB1/GmhB, Histidinol phosphatase, HAD superfamily (COG0241; EC 3.1.3.15): UABAM_RS22050 (WP_173013485.1, 185 aa)
  L-histidinol phosphate + H2O = L-histidinol + phosphate
- HIS2, Histidinol phosphatase, PHP family (COG1387; EC 3.1.3.15): UABAM_RS00935 (WP_151966113.1, 572 aa)
  L-histidinol phosphate + H2O = L-histidinol + phosphate
Not found in this genome: HisG (COG0040), HisI2 (COG0140), HisI1 (COG0139), HisA (COG0106), HisF (COG0107), HisH (COG0118), HisB2 (COG0131), HisD (COG0141)
